Path2Models BMID000000140564: Pentose phosphate pathway
Organism: Phytophthora infestans (strain T30-4)
19 reactions and 21 genes.
The model assigns no subsystems; reactions are grouped by the KEGG pathway of their KEGG reaction, so a group may be only a fragment of its pathway. Arrows are two-way because the pipeline did not curate directions.

reaction | equation | compartment | EC | gene rule | PMID
MNXR2184_i: D-fructose-1,6-bisphosphate D-glyceraldehyde-3-phosphate-lyase (glycerone-phosphate-forming) | D-fructofuranose 1,6-bisphosphate(4-) ⇌ D-glyceraldehyde 3-phosphate + glycerone phosphate | intracellular | 4.1.2.13 | PITG_02785 | -
MNXR56324_i: Sedoheptulose-7-phosphate:D-glyceraldehyde-3-phosphate glycolaldehyde transferase | sedoheptulose 7-phosphate(2-) + D-glyceraldehyde 3-phosphate ⇌ D-xylulose 5-phosphate(2-) + D-ribose 5-phosphate | intracellular | 2.2.1.1 | PITG_01752 | -
MNXR55861_i: ATP:D-ribose-5-phosphate diphosphotransferase | H(+) + AMP + 5-phosphoribosyl diphosphate ⇌ ATP + D-ribose 5-phosphate | intracellular | 2.7.6.1 | PITG_09817 or PITG_21397 | -
MNXR57089_i: ATP:D-ribose 5-phosphotransferase | H(+) + ADP + D-ribose 5-phosphate ⇌ ATP + beta-D-ribose | intracellular | 2.7.1.15 | PITG_03919 | -
MNXR55894_i: D-ribose-5-phosphate aldose-ketose-isomerase | D-ribulose 5-phosphate(2-) ⇌ D-ribose 5-phosphate | intracellular | 5.3.1.20, 5.3.1.6 | PITG_04665 | -
MNXR55844_i: D-Ribose 1,5-phosphomutase | alpha-D-ribose 1-phosphate(2-) ⇌ D-ribose 5-phosphate | intracellular | 5.4.2.2, 5.4.2.7 | PITG_18414 or PITG_19174 | -
MNXR4653_i: D-Ribulose-5-phosphate 3-epimerase | D-xylulose 5-phosphate(2-) ⇌ D-ribulose 5-phosphate(2-) | intracellular | 5.1.3.1 | PITG_03992 or PITG_20687 | -
MNXR2793_i: 6-phospho-D-gluconate:NADP+ 2-oxidoreductase (decarboxylating) | CO(2) + D-ribulose 5-phosphate(2-) + NADPH ⇌ 6-phosphonatooxy-D-gluconate + NADP(+) | intracellular | 1.1.1.-, 1.1.1.44 | PITG_10032 | -
MNXR4190_i: 6-Phospho-D-glucono-1,5-lactone lactonohydrolase | H2O + 6-O-phosphono-D-glucono-1,5-lactone ⇌ H(+) + 6-phosphonatooxy-D-gluconate | intracellular | 3.1.1.31 | PITG_08598 | -
MNXR2456_i: D-glucose-6-phosphate:NADP+ 1-oxidoreductase | H(+) + 6-O-phosphono-D-glucono-1,5-lactone + NADPH ⇌ NADP(+) + beta-D-glucose 6-phosphate(2-) | intracellular | 1.1.1.49 | PITG_00146 | -
MNXR6501_i: alpha-D-Glucose 6-phosphate ketol-isomerase | alpha-D-glucose 6-phosphate(2-) ⇌ beta-D-glucose 6-phosphate(2-) | intracellular | 5.1.3.15, 5.3.1.9 | PITG_01862 or PITG_13296 or PITG_13305 or PITG_14720 | -
MNXR35646_i: D-Fructose 6-phosphate:D-glyceraldehyde-3-phosphate glycolaldehyde transferase | D-xylulose 5-phosphate(2-) + D-erythrose 4-phosphate(2-) ⇌ D-glyceraldehyde 3-phosphate + beta-D-fructofuranose 6-phosphate(2-) | intracellular | 2.2.1.1 | PITG_01752 | -
MNXR35645_i: sedoheptulose-7-phosphate:D-glyceraldehyde-3-phosphate glyceronetransferase | D-erythrose 4-phosphate(2-) + beta-D-fructofuranose 6-phosphate(2-) ⇌ sedoheptulose 7-phosphate(2-) + D-glyceraldehyde 3-phosphate | intracellular | 2.2.1.2 | PITG_05636 | -
MNXR39694_i: ATP:D-fructose-6-phosphate 1-phosphotransferase | H(+) + D-fructofuranose 1,6-bisphosphate(4-) + ADP ⇌ ATP + beta-D-fructofuranose 6-phosphate(2-) | intracellular | 2.7.1.11 | PITG_03598 or PITG_02038 | -
MNXR39683_i: D-Fructose-1,6-bisphosphate 1-phosphohydrolase | H2O + D-fructofuranose 1,6-bisphosphate(4-) ⇌ beta-D-fructofuranose 6-phosphate(2-) + phosphate | intracellular | 3.1.3.11 | PITG_02038 or PITG_03598 | -
MNXR35757_i: alpha-D-Glucose 6-phosphate ketol-isomerase | beta-D-fructofuranose 6-phosphate(2-) ⇌ alpha-D-glucose 6-phosphate(2-) | intracellular | 5.3.1.9 | PITG_01862 | -
MNXR39702_i: ADP:D-fructose-6-phosphate 1-phosphotransferase | H(+) + AMP + D-fructofuranose 1,6-bisphosphate(4-) ⇌ ADP + beta-D-fructofuranose 6-phosphate(2-) | intracellular | 2.7.1.146 | PITG_02038 or PITG_03598 | -
MNXR34453_i: R02750 | H(+) + 2-deoxy-D-ribofuranose 5-phosphate(2-) + ADP ⇌ ATP + Deoxyribose | intracellular | 2.7.1.15 | PITG_03919 | -
MNXR5689_i: D-Glucono-1,5-lactone lactonohydrolase | H2O + D-glucono-1,5-lactone ⇌ H(+) + D-gluconate | intracellular | 3.1.1.17 | PITG_21468 | -